Type V secretion system in Defluviicoccus vanus Ben 114

Genome GCF_014672695.1 (Alphaproteobacteria); 2 of 4 orthologous groups present.

- FhaC, Two-partner (type Vb) secretion system  protein, HlyB/FhaC/ShlB/HecB family (COG2831): HQ394_RS05230 (WP_190262388.1, 573 aa), HQ394_RS07320 (WP_190262698.1, 596 aa)
- TamB, Autotransporter translocation and assembly protein TamB (COG2911): HQ394_RS16935 (WP_190261195.1, 1022 aa)
Not found in this genome: Hia (COG5295), EstA (COG5571)
